AGORA2 Eubacterium siraeum 70 3: Exchange/demand reaction
Organism: Eubacterium siraeum 70 3
422 reactions and 120 genes.

- ATP + Water -> ADP + proton + hydrogenphosphate in the cytosol. Demand for ATP, Cytosolic, no gene assigned.
- -> DNA replication in the cytosol. DNA replication, encoded by 657319.3.peg.1039 or 657319.3.peg.1095 or 657319.3.peg.1217 or 657319.3.peg.1257 or 657319.3.peg.1333 or 657319.3.peg.1409 or 657319.3.peg.1433 or 657319.3.peg.1461 or 657319.3.peg.1528 or (657319.3.peg.1553 and 657319.3.peg.1554) or 657319.3.peg.1751 or 657319.3.peg.1905 or (657319.3.peg.2031 and 657319.3.peg.2032) or (657319.3.peg.2067 and 657319.3.peg.2068) or 657319.3.peg.2148 or 657319.3.peg.2224 or 657319.3.peg.2364 or 657319.3.peg.2531 or (657319.3.peg.350 and 657319.3.peg.353) or (657319.3.peg.360 and 657319.3.peg.361) or 657319.3.peg.440 or (657319.3.peg.664 and 657319.3.peg.666) or 657319.3.peg.781 or 657319.3.peg.803 or 657319.3.peg.809.
- -> Protein biosynthesis in the cytosol. Protein biosynthesis, encoded by (657319.3.peg.1009 and 657319.3.peg.1071 and 657319.3.peg.1110 and 657319.3.peg.1124 and 657319.3.peg.1126 and 657319.3.peg.1134 and 657319.3.peg.1138 and 657319.3.peg.122 and 657319.3.peg.1220 and 657319.3.peg.1259 and 657319.3.peg.1364 and 657319.3.peg.1374 and 657319.3.peg.1541 and 657319.3.peg.1552 and 657319.3.peg.1555 and 657319.3.peg.167 and 657319.3.peg.1693 and 657319.3.peg.1727 and 657319.3.peg.1728 and 657319.3.peg.173 and 657319.3.peg.174 and 657319.3.peg.175 and 657319.3.peg.1776 and 657319.3.peg.1778 and 657319.3.peg.1803 and 657319.3.peg.1804 and 657319.3.peg.1815 and 657319.3.peg.2212 and 657319.3.peg.2246 and 657319.3.peg.2262 and 657319.3.peg.235 and 657319.3.peg.2398 and 657319.3.peg.2405 and 657319.3.peg.2581 and 657319.3.peg.2604 and 657319.3.peg.2605 and 657319.3.peg.263 and 657319.3.peg.264 and 657319.3.peg.293 and 657319.3.peg.344 and 657319.3.peg.368 and 657319.3.peg.458 and 657319.3.peg.483 and 657319.3.peg.549 and 657319.3.peg.550 and 657319.3.peg.551 and 657319.3.peg.552 and 657319.3.peg.553 and 657319.3.peg.554 and 657319.3.peg.555 and 657319.3.peg.556 and 657319.3.peg.557 and 657319.3.peg.558 and 657319.3.peg.559 and 657319.3.peg.560 and 657319.3.peg.561 and 657319.3.peg.562 and 657319.3.peg.563 and 657319.3.peg.564 and 657319.3.peg.565 and 657319.3.peg.566 and 657319.3.peg.567 and 657319.3.peg.568 and 657319.3.peg.569 and 657319.3.peg.575 and 657319.3.peg.576 and 657319.3.peg.577 and 657319.3.peg.578 and 657319.3.peg.580 and 657319.3.peg.799 and 657319.3.peg.818 and 657319.3.peg.860 and 657319.3.peg.862 and 657319.3.peg.887 and 657319.3.peg.970) or (657319.3.peg.1009 and 657319.3.peg.1071 and 657319.3.peg.1110 and 657319.3.peg.1124 and 657319.3.peg.1126 and 657319.3.peg.1134 and 657319.3.peg.1138 and 657319.3.peg.122 and 657319.3.peg.1220 and 657319.3.peg.1259 and 657319.3.peg.1364 and 657319.3.peg.1374 and 657319.3.peg.1552 and 657319.3.peg.1555 and 657319.3.peg.167 and 657319.3.peg.1693 and 657319.3.peg.1727 and 657319.3.peg.1728 and 657319.3.peg.173 and 657319.3.peg.174 and 657319.3.peg.175 and 657319.3.peg.1776 and 657319.3.peg.1778 and 657319.3.peg.1803 and 657319.3.peg.1804 and 657319.3.peg.1815 and 657319.3.peg.2212 and 657319.3.peg.2246 and 657319.3.peg.2262 and 657319.3.peg.235 and 657319.3.peg.2405 and 657319.3.peg.2581 and 657319.3.peg.2604 and 657319.3.peg.2605 and 657319.3.peg.263 and 657319.3.peg.264 and 657319.3.peg.344 and 657319.3.peg.368 and 657319.3.peg.458 and 657319.3.peg.483 and 657319.3.peg.549 and 657319.3.peg.550 and 657319.3.peg.551 and 657319.3.peg.552 and 657319.3.peg.553 and 657319.3.peg.554 and 657319.3.peg.555 and 657319.3.peg.556 and 657319.3.peg.557 and 657319.3.peg.558 and 657319.3.peg.559 and 657319.3.peg.560 and 657319.3.peg.561 and 657319.3.peg.562 and 657319.3.peg.563 and 657319.3.peg.564 and 657319.3.peg.565 and 657319.3.peg.566 and 657319.3.peg.567 and 657319.3.peg.568 and 657319.3.peg.569 and 657319.3.peg.575 and 657319.3.peg.576 and 657319.3.peg.577 and 657319.3.peg.578 and 657319.3.peg.580 and 657319.3.peg.799 and 657319.3.peg.818 and 657319.3.peg.860 and 657319.3.peg.862 and 657319.3.peg.887 and 657319.3.peg.970) or (657319.3.peg.1009 and 657319.3.peg.1071 and 657319.3.peg.1110 and 657319.3.peg.1124 and 657319.3.peg.1126 and 657319.3.peg.1134 and 657319.3.peg.1138 and 657319.3.peg.122 and 657319.3.peg.1220 and 657319.3.peg.1259 and 657319.3.peg.1364 and 657319.3.peg.1374 and 657319.3.peg.1552 and 657319.3.peg.1555 and 657319.3.peg.167 and 657319.3.peg.1693 and 657319.3.peg.1727 and 657319.3.peg.1728 and 657319.3.peg.173 and 657319.3.peg.174 and 657319.3.peg.175 and 657319.3.peg.1776 and 657319.3.peg.1778 and 657319.3.peg.1803 and 657319.3.peg.1804 and 657319.3.peg.1815 and 657319.3.peg.2212 and 657319.3.peg.2246 and 657319.3.peg.235 and 657319.3.peg.2398 and 657319.3.peg.2405 and 657319.3.peg.2581 and 657319.3.peg.2604 and 657319.3.peg.2605 and 657319.3.peg.263 and 657319.3.peg.264 and 657319.3.peg.344 and 657319.3.peg.368 and 657319.3.peg.458 and 657319.3.peg.483 and 657319.3.peg.549 and 657319.3.peg.550 and 657319.3.peg.551 and 657319.3.peg.552 and 657319.3.peg.553 and 657319.3.peg.554 and 657319.3.peg.555 and 657319.3.peg.556 and 657319.3.peg.557 and 657319.3.peg.558 and 657319.3.peg.559 and 657319.3.peg.560 and 657319.3.peg.561 and 657319.3.peg.562 and 657319.3.peg.563 and 657319.3.peg.564 and 657319.3.peg.565 and 657319.3.peg.566 and 657319.3.peg.567 and 657319.3.peg.568 and 657319.3.peg.569 and 657319.3.peg.575 and 657319.3.peg.576 and 657319.3.peg.577 and 657319.3.peg.578 and 657319.3.peg.580 and 657319.3.peg.799 and 657319.3.peg.818 and 657319.3.peg.860 and 657319.3.peg.862 and 657319.3.peg.887 and 657319.3.peg.970) or (657319.3.peg.1009 and 657319.3.peg.1071 and 657319.3.peg.1110 and 657319.3.peg.1124 and 657319.3.peg.1126 and 657319.3.peg.1134 and 657319.3.peg.1138 and 657319.3.peg.122 and 657319.3.peg.1220 and 657319.3.peg.1259 and 657319.3.peg.1364 and 657319.3.peg.1374 and 657319.3.peg.1552 and 657319.3.peg.1555 and 657319.3.peg.167 and 657319.3.peg.1693 and 657319.3.peg.1727 and 657319.3.peg.1728 and 657319.3.peg.173 and 657319.3.peg.174 and 657319.3.peg.175 and 657319.3.peg.1776 and 657319.3.peg.1778 and 657319.3.peg.1803 and 657319.3.peg.1804 and 657319.3.peg.1815 and 657319.3.peg.2212 and 657319.3.peg.2246 and 657319.3.peg.235 and 657319.3.peg.2398 and 657319.3.peg.2581 and 657319.3.peg.2604 and 657319.3.peg.2605 and 657319.3.peg.263 and 657319.3.peg.264 and 657319.3.peg.293 and 657319.3.peg.344 and 657319.3.peg.368 and 657319.3.peg.458 and 657319.3.peg.483 and 657319.3.peg.549 and 657319.3.peg.550 and 657319.3.peg.551 and 657319.3.peg.552 and 657319.3.peg.553 and 657319.3.peg.554 and 657319.3.peg.555 and 657319.3.peg.556 and 657319.3.peg.557 and 657319.3.peg.558 and 657319.3.peg.559 and 657319.3.peg.560 and 657319.3.peg.561 and 657319.3.peg.562 and 657319.3.peg.563 and 657319.3.peg.564 and 657319.3.peg.565 and 657319.3.peg.566 and 657319.3.peg.567 and 657319.3.peg.568 and 657319.3.peg.569 and 657319.3.peg.575 and 657319.3.peg.576 and 657319.3.peg.577 and 657319.3.peg.578 and 657319.3.peg.580 and 657319.3.peg.799 and 657319.3.peg.818 and 657319.3.peg.860 and 657319.3.peg.862 and 657319.3.peg.887 and 657319.3.peg.970).
- -> RNA transcription in the cytosol. RNA transcription, encoded by (657319.3.peg.1708 and 657319.3.peg.1800 and 657319.3.peg.1805 and 657319.3.peg.1806 and 657319.3.peg.1906 and 657319.3.peg.1988 and 657319.3.peg.2211 and 657319.3.peg.2261 and 657319.3.peg.373 and 657319.3.peg.411 and 657319.3.peg.534 and 657319.3.peg.579 and 657319.3.peg.61 and 657319.3.peg.807) or (657319.3.peg.1708 and 657319.3.peg.1800 and 657319.3.peg.1805 and 657319.3.peg.1806 and 657319.3.peg.1906 and 657319.3.peg.2211 and 657319.3.peg.2261 and 657319.3.peg.411 and 657319.3.peg.579 and 657319.3.peg.61 and 657319.3.peg.807) or (657319.3.peg.1708 and 657319.3.peg.1805 and 657319.3.peg.1806 and 657319.3.peg.1906 and 657319.3.peg.2211 and 657319.3.peg.2261 and 657319.3.peg.411 and 657319.3.peg.534 and 657319.3.peg.579 and 657319.3.peg.61 and 657319.3.peg.807) or (657319.3.peg.1708 and 657319.3.peg.1805 and 657319.3.peg.1806 and 657319.3.peg.1906 and 657319.3.peg.2211 and 657319.3.peg.373 and 657319.3.peg.411 and 657319.3.peg.534 and 657319.3.peg.579 and 657319.3.peg.61 and 657319.3.peg.807).
Boundary reactions, cytosol, leaves the system: S-Adenosyl-4-methylthio-2-oxobutanoate; Sodium; teichuronic acid (GlcA + GalNac, 45 repeating unit).
Boundary reactions, extracellular space, both ways: 1-hydroxy S-ibuprofen; 1-hydroxy S-ibuprofen-glucuronide; 1-OH-midazolam-glucuronide; 1-OH-midazolam; meso-2,6-Diaminoheptanedioate; 2-hydroxy-atorvastatin-acid / ortho-hydroxy-atorvastatin acid; 2-hydroxy-atorvastatin-acyl-glucuronide; 2-hydroxy-atorvastatin-lactone / ortho-hydroxy-atorvastatin lactone; 2-hydroxy-atorvastatin-lactone-glucuronide; 2-hydroxy-S-ibuprofen; 2-hydroxy S-ibuprofen-glucuronide; 2-Hydroxycarbamazepine; 2-Hydroxy Carbamazepine Glucuronide; 2-Hydroxymetronidazole; 2-Hydroxymetronidazole Glucuronide; 3-hydroxy S-ibuprofen; 3-hydroxy S-ibuprofen-glucuronide; 3-methoxy-acetaminophen; 3-Hydroxycarbamazepine; 3-Hydroxy Carbamazepine Glucuronide; 3-Hydroxydesloratadine; 3-Hydroxydesloratadine Glucuronide; 3-Hydroxy N-Desethylamiodarone (3-Hydroxy_MDEA) (M8); 3-Hydroxy N-Desethylamiodarone Glucuronide (3-Hydroxy_MDEA_Glc) (M15); 3-Hydroxymorphinan; 3-Hydroxymorphinan O-Glucuronide; 4-Dehydroxytempol; 4-Dehydroxytempol 1-O-Glucuronide; 4-OH-midazolam-glucuronide; 4-Hydroxydiclofenac; 4-Hydroxydiclofenac Glucuronide; 4-Hydroxybenzyl Ketoprofen; 4-Hydroxybenzyl Ketoprofen Glucuronide; 4-Hydroxy Levamisole (M1); 4-Hydroxy Levamisole Glucuronide; 4-Hydroxymethamphetamine; 4-Hydroxymethamphetamine Glucuronide; 4-Hydroxypropanolol; 4-Hydroxypropranolol Glucuronide; 4-Hydroxytriazolam; 4-Hydroxy Triazolam Glucuronide; 4-Hydroxyvoriconazole; 4-Hydroxyvoriconazole Glucuronide; 4-OH-midazolam; 5-Fluorouracil; 5-Hydroxy-Sulfapyridine; 5-Hydroxy-Sulfapyridine-O-Glucuronide; 5-hydroxy-fluvastatin; 5-hydroxy-fluvastatin-glucuronide; 6-beta-OH-gliclazide; 6-beta-OH-gliclazide-glucuronide; 6-hydroxy-fluvastatin; 6-hydroxy-fluvastatin-glucuronide; 7-Aminoclonazepam; 7-beta-OH-gliclazide; 7-beta-OH-gliclazide-glucuronide; 7-hydroxy-Efavirenz; 7-hydroxy-Efavirenz Glucuronide; 8,14-Dihydroxyefavirenz; 8,14-Dihydroxyefavirenz Glucuronide; 8-hydroxy-Efavirenz; 8-hydroxy-Efavirenz Glucuronide; chenodeoxycholate; N-Hydroxylated Phenacetin; N-Hydroxylated Phenacetin Glucuronide; R-6-Hydroxywarfarin; R-6-Hydroxywarfarin Glucuronate; R-7-Hydroxywarfarin; R-7-Hydroxy Warfarin Glucuronate; R-8-Hydroxywarfarin; R-8-Hydroxywarfarin Glucuronate; S-4-Hydroxywarfarin; S-4-Hydroxywarfarin Glucuronate; S-6-Hydroxywarfarin; S-6-Hydroxywarfarin Glucuronate; Acetate; Acetyl 4-Aminobenzoylglycine; Acetyl 4-Aminobenzoylglycine Glucuronide; Acetaldehyde; acetaminophen/ paracetamol; Acetaminophen Glucuronide; Acetaminophen glucuronide; Adenosylcobalamin; L-alanine; 4-Hydroxyalprazolam; 4-Hydroxyalprazolam Glucuronide; Alpha-Hydroxyalprazolam; Alpha-Hydroxyalprazolam Glucuronide; Desmethylalfentanil (AM14); Desmethylalfentanil Glucuronide (AM14 Glucuronide); AM1c (cyclosporine); AM1c-glucuronide (cyclosporine); N-(4-Hydroxyphenyl)Propanamide (AM5); N-(4-Hydroxyphenyl)Propanamide Glucuronide (AM5 Glucuronide); Desmethylnoralfentanil (AM6); Desmethylnoralfentanil Glucuronide (AM6 Glucuronide); Amiodarone; Carboxylamiodarone (M12); Carboxylamiodarone Glucuronide (M19); Amiodarone Glucuronide (M16); 4-Aminobenzoylglycine; 4-Aminobenzoylglycine Glucuronide; Oxidation Product Of M3 M6; Amantadine M6 Glucuronide; 7-Amino Nitrozepam; L-arabinose; Arabinotriose; arsenite; arsenate; atorvastatin-acid; atorvastatin-acyl-glucuronide / G2; atorvastatin-ether-glucuronide -G1; atorvastatin-lactone; atorvastatin-lactone-ether-glucuronide / G3; (Bis-(P-Hydroxyphenyl)-Pyridyl-2-Methane; Bis-(P-Hydroxy-Phenyl)-Pyridyl-2-Methane Glucuronide; BILR 355; BILR M10; BILR M12; BILR M14; BILR M15; BILR M16; BILR M7; Bosentan; Bosentan Glucuronide; Biotin; Butyrate; benzoate; Benzoic Acid Glucuronide; calcium(2+); S-carboxy ibuprofen; S-carboxy ibuprofen glucuronide; Cob(I)alamin; Cob(II)alamin; Carbamazepine; Carbamazepine Glucuronide; Cadmium; CD6168; CD6168 Glucuronide; cellobiose; Chloramphenicol; Chloramphenicol 3-Glucuronide; Cholate; Citrate; Chloride; Celecoxib; Carboxycelecoxib; Carboxycelecoxib Glucuronide; Celecoxib Glucuronide; Clopidogrel Carboxylic Acid.
Boundary reactions, extracellular space, both ways: Clopidogrel Acyl-Beta-D-Glucuronide; Carbon dioxide; Co2+; cerivastatin-M1; cerivastatin-M23; Cu2+; cerivastatin-M1-glucuronide; cerivastatin-M23-glucuronide; Clonazepam; Deaminated Amiodarone (M5); Deaminated Amiodarone Glucuronide (M14); Diclofenac; Diclofenac Acyl Glucuronide; Di-N-Desethylamiodarone (DDEA); Di-N-Desethylamiodarone Glucuronide Conjugate (DDEA_Glc); Desmethylastemizole; Desmethylastemozole Glucuronide; glycochenodeoxycholate; 5,6-Dihydro-5-fluorouracil; Digoxin; Digoxin 16-Glucuronide; Deleobuvir; Deleobuvir Glucuronide; 5-O-Desmethyl Donepezil; 6-O-Desmethyldonepezil; Donepezil Metabolite M11; Donepezil Metabolite M12; Donepezil Metabolite M13; Donepezil Metabolite M14; Donepezil Metabolite M9; Etravarine Dihydroxylated (M4, M5, M6); Etravarine Dihydroxylated Glucuronide; Dihydroxyvoriconazole; Dihydroxyvoriconazole Glucuronide; Dephospho-CoA; dTMP; Dextrorphan; Dextrorphan O-Glucuronide; Efavirenz; Efavirenz Glucuronide; Eltrombopag; Eltrombopag Glucuronide (M2); Eltrombopag M3 (Glucuronide Conjugate); Eltrombopag M4 (Glucuronide Conjugate); Estradiol c; Estriol c; Estrone cytosol; Ethanol; Ezetimibe; Ezetimibe Glucuronide; Fe2+; Fe3+; Folate; Formate; D-Fructose; Fumarate; fluvastatin; fluvstatin-glucuronide; des-isopropyl-dihydro-fluvastatin-tetranor; des-isopropyl-dihydro-fluvastatin-tetranor-glucuronide; D-Galactose; glycocholate; glucuronide-conjugate of 3-methoxy-acetaminophen; D-glucose; D-glucuronate; L-glutamine; Galantamine; Galantamine Glucuronide; L-glutamate; Glycine; Gemfibrozil; Gemfibrozil 1-O-Beta-Glucuronide; Gemfibrozil M1 (4-Ring Hydroxylated Metabolite); Gemfibrozil M2 (Benzyl Alcohol Metabolite); Gemfibrozil M3 (Benzoic Acid Metabolite); M3 Glucuronide; M2 Glucuronide; M1 Glucuronide; glucuronide-thiomethyl-acetaminophen conjugate; proton; Hydrogen; Water; Hydrogen sulfide; Hg2+; Hesperetin; Hesperetin 3,7-Diglucuronide; Hesperetin 3-O-Glucuronide (Aglycone Of Hesperidin); Hesperetin 3-O-Sulfate; Hesperetin 3-O-Glucuronide 7-Sulfate; Hesperetin 7-O-Glucuronide (Aglycone Of Hesperidin); Hesperetin 7-O-Sulfate; Hesperetin 7-O-Glucuronide 3-Sulfate; ibuprofen-S; ibuprofen acyl glucuronide; L-isoleucine; Indomethacin; Indomethacin Glucuronide; Indinavir; Indanyl Glucuronide M1; Isosorbide 5-Mononitrate; Isosorbide 5-Mononitrate 2-Beta-D-Glucuronide; potassium; Ketoprofen (2-(3-Benzoylphenyl)Propionic Acid); Ketoprofen Glucuronide; L-lactate; Lactulose; L-leucine; Losartan-E3174/ losartan-M6; Losartan; Losartan-N1-glucuronide; Losartan-M4 (glucuronide derivative); Losartan-N2-glucuronide / Losartan-M7; Maltose; Maltohexaose; maltotriose; mannotriose (beta-1,4); Midazolam; Midazolam Glucuronide; Midazolam-Glucuronide; D-Methionine; L-methionine; L-Methionine Sulfoxide; magnesium; Misonidazole; Misonidazole Glucuronide; Mn2+; Morphine; Morphine 3-Glucuronide; Morphine 6-Glucuronide; Metronidazole; Metronidazole Beta-D-Glucuronide; Sodium; Nicotinate; Nitrosochloramphenicol; Ammonium; NMN; Nisoldipine (M5); Nisoldipine (M5) Glucuronide; Norverapamil; Norverapamil Glucuronide; Nitrazepam, Benzalin, Neozepam; O2; O-Desmethylepigalantamine; O-Desmethylepigalantamine Glucuronide; O-Desmethylgalantamine; O-Desmethylgalantamine Glucuronide; Etravarine Monohydroxylated (M1, M2, M3); Etravarine Monohydroxylated Glucuronide (M7); P-Hydroxyphenobarbital; Phenobarbital O-Glucuronide.
Boundary reactions, extracellular space, both ways: Lead; L-phenylalanine; p-hydroxyphenylpropionic acid; 3-(3-Hydroxyphenyl)Propionate Glucuronide; Phenacetin Glucuronide; hydrogenphosphate; Pimelate; (R)-Pantothenate; L-proline; Probenecid; Probenecid Acyl Beta-D-Glucuronide; Prontosil; Prontosil Glucuronide; Propranolol; Propranolol Glucuronide; Paroxetine Mi; Paroxetine Mii; Paroxetine Mii Glucuronide; Paroxetine Mi Glucuronide; pitavastatin; pitavastatin-glucuronide; pravastatin; pravastatin glucuronide; Pyridoxamine; Pyridoxal; Pyridoxine; R406; Lactam N-Glucuronide Of R406; R529; Glucuronide R529; Regorafenib; Repaglinide; Repaglinide Acyl-Beta-D-Glucuronide; Riboflavin; SKF 104557 (N-Despropyl Ropinirole); SKF 104557 Carbamyl Glucuronide; SKF 96990; SKF 96990 Glucuronide; Hydroxy Ropinirole; SKF 89124 Glucuronide; rosuvastatin; rosuvastatin-glucuronide; Sb-611855 (Intermediate Of M3); Sb_Y (Intermediate Of M4); SCH 488128; SCH 57871; SCH 57871 Glucuronide; Nw 1689 (N-Dealkylated Safinamide); Nw 1689 Acyl Glucuronide; Sulfathiazole; Sulfathiazole Glucuronide; simvastatin-acyl-glucuronide; 2-Sulfamoylacetylphenol; 2-Sulfamoylacetylphenol Glucuronide; simvastatin dihydroxy acid form; SN-38; SN38 glucuronide; sulfate; Sulfinpyrazone; Sulfinpyrazone Glucuronide; Sulfinpyrazone Sulfone; Sulfinpyrazone Sulfone Glucuronide; Sitagliptin; Sitagliptin M3 (Ether Glucuronide Conjugate Of A Hydroxylated Derivative); Sitagliptin M4 (N-Carbomyl Glucuronide Conjugate); starch, structure 1 (1,6-{7[1,4-Glc], 4[1,4-Glc]}); starch, structure 2 (1,6-{2[1,4-Glc], [1,4-Glc]}); Stachyose; Succinate; N-(2-Methyl-3-Chlorophenyl)-Anthranilic Acid; Taurine; taurocholate; taurochenodeoxycholate; Troglitazone; Troglitazone Glucuronide; Thiamin; thiomethyl-sulphoxide-conjugate-acetaminophen; Tolfenamic Acid; Tolfenamic Acid 1A; Tolfenamic Acid 1B; Tolfenamic Acid 1X; Tolfenamic Acid 2; Tolfenamic Acid 2A; Tolfenamic Acid 3; Tolfenamic Acid 4; N-(2-Hydroxymethyl-3-Chlorophenyl)-Anthranilic Acid; N-(2-Hydroxymethyl-3-Chloro-4-Hydroxyphenyl)-Anthranilic Acid; N-(2-Formyl-3-Chlorophenyl) Anthranilic Acid; N-(2-Methyl-3- Chloro-4-Hydroxyphenyl)-Anthranilic Acid; Tolfenamic Acid M4A; N-(2-Methyl-3-Chloro-5-Hydroxyphenyl)-Anthranilic Acid; Tolfenamic Acid M5A; Tolfenamic Acid M5B; N-(2-Carboxy-3-Chlorophenyl)-Anthranilic Acid; N-(2-Methyl-3-Chloro-4-Metoxyphenyl)-Anthranilic Acid; Telmisartan; Telmisartan Glucuronide; thiomethyl-conjugate-acetaminophen; Tolcapone; Tolcapone N-Acetyl Amino Metabolite; Tolcapone N-Acetyl Amino Glucuronide; Tolcapone Amine Derivative; Tolcapone Amine Glucuronide; Tolcapone 3-Beta-D-Glucuronide; Tempol 1-O-Glucuronide And 4-O-Glucoside; Tempol 4-O-Glucoside; Tempol 4-O-Glucuronide; Tempol Hydroxylamine; L-tryptophan; thiomethyl-sulphoxide-acetaminophen-glucuronide; L-valine; aldehydo-D-xylose; Zinc.
Boundary reactions, cytosol, both ways: Produced biomass; Peptidoglycan polymer (n-1 subunits).

Genes: 657319.3.peg.1039, 657319.3.peg.1095, 657319.3.peg.1217, 657319.3.peg.1257, 657319.3.peg.1333, 657319.3.peg.1409, 657319.3.peg.1433, 657319.3.peg.1461, 657319.3.peg.1528, 657319.3.peg.1553, 657319.3.peg.1554, 657319.3.peg.1751, 657319.3.peg.1905, 657319.3.peg.2031, 657319.3.peg.2032, 657319.3.peg.2067, 657319.3.peg.2068, 657319.3.peg.2148, 657319.3.peg.2224, 657319.3.peg.2364, 657319.3.peg.2531, 657319.3.peg.350, 657319.3.peg.353, 657319.3.peg.360, 657319.3.peg.361, 657319.3.peg.440, 657319.3.peg.664, 657319.3.peg.666, 657319.3.peg.781, 657319.3.peg.803, 657319.3.peg.809, 657319.3.peg.1009, 657319.3.peg.1071, 657319.3.peg.1110, 657319.3.peg.1124, 657319.3.peg.1126, 657319.3.peg.1134, 657319.3.peg.1138, 657319.3.peg.122, 657319.3.peg.1220, 657319.3.peg.1259, 657319.3.peg.1364, 657319.3.peg.1374, 657319.3.peg.1541, 657319.3.peg.1552, 657319.3.peg.1555, 657319.3.peg.167, 657319.3.peg.1693, 657319.3.peg.1727, 657319.3.peg.1728, 657319.3.peg.173, 657319.3.peg.174, 657319.3.peg.175, 657319.3.peg.1776, 657319.3.peg.1778, 657319.3.peg.1803, 657319.3.peg.1804, 657319.3.peg.1815, 657319.3.peg.2212, 657319.3.peg.2246, 657319.3.peg.2262, 657319.3.peg.235, 657319.3.peg.2398, 657319.3.peg.2405, 657319.3.peg.2581, 657319.3.peg.2604, 657319.3.peg.2605, 657319.3.peg.263, 657319.3.peg.264, 657319.3.peg.293, 657319.3.peg.344, 657319.3.peg.368, 657319.3.peg.458, 657319.3.peg.483, 657319.3.peg.549, 657319.3.peg.550, 657319.3.peg.551, 657319.3.peg.552, 657319.3.peg.553, 657319.3.peg.554, 657319.3.peg.555, 657319.3.peg.556, 657319.3.peg.557, 657319.3.peg.558, 657319.3.peg.559, 657319.3.peg.560, 657319.3.peg.561, 657319.3.peg.562, 657319.3.peg.563, 657319.3.peg.564, 657319.3.peg.565, 657319.3.peg.566, 657319.3.peg.567, 657319.3.peg.568, 657319.3.peg.569, 657319.3.peg.575, 657319.3.peg.576, 657319.3.peg.577, 657319.3.peg.578, 657319.3.peg.580, 657319.3.peg.799, 657319.3.peg.818, 657319.3.peg.860, 657319.3.peg.862, 657319.3.peg.887, 657319.3.peg.970, 657319.3.peg.1708, 657319.3.peg.1800, 657319.3.peg.1805, 657319.3.peg.1806, 657319.3.peg.1906, 657319.3.peg.1988, 657319.3.peg.2211, 657319.3.peg.2261, 657319.3.peg.373, 657319.3.peg.411, 657319.3.peg.534, 657319.3.peg.579, 657319.3.peg.61, 657319.3.peg.807